# Chromatin organisation > post-translational histone modification > histone acetylation > histone acetyltransferase (HAC/HPCAT)

Organism: Marchantia polymorpha
Source: MapMan bin assignment (PLAZA 5.0)

Genes assigned to this bin (1):
- Mapoly0072s0083

Identifier: 12.3.1.2
Parent bin: Chromatin organisation > post-translational histone modification > histone acetylation
